Malonyl-CoA biosynthesis in Marinococcus luteus

Class: Lipid metabolism. Proteins placed by automatic annotation (unreviewed entries).

Sub-pathway: malonyl-CoA from acetyl-CoA
Step 1 of 1: biotin carboxylase (EC 6.3.4.14). Genes: SAMN05421781_2053 (A0A1H2VEM5)
  N(6)-biotinyl-L-lysyl-[protein] + hydrogencarbonate + ATP = N(6)-carboxybiotinyl-L-lysyl-[protein] + ADP + phosphate + H(+) [RHEA:13501]
Step 1 of 1: acetyl-CoA carboxytransferase (EC 2.1.3.15). Genes: accD (SAMN05421781_2170, A0A1H2VN62), accA (SAMN05421781_2169, A0A1H2VPH2)
  N(6)-carboxybiotinyl-L-lysyl-[protein] + acetyl-CoA = N(6)-biotinyl-L-lysyl-[protein] + malonyl-CoA [RHEA:54728]
